Organism: Solanum tuberosum
Source: MapMan bin assignment (PLAZA 5.0)

Genes assigned to this bin (4):
LOC102579975 LOC102591567 LOC102580495 LOC102584098

MapMan bin: Vesicle trafficking > post-Golgi trafficking > clathrin coated vesicle (CCV) machinery > CCV accessory factor activities > adaptor protein (ECA1/2)
Identifier: 22.3.1.8.2
Parent bin: Vesicle trafficking > post-Golgi trafficking > clathrin coated vesicle (CCV) machinery > CCV accessory factor activities
